Organism: Helicobacter anseris. Proteins placed by automatic annotation (unreviewed entries).

Other members. Genes: CQA57_04175 (A0A3D8J8N7)

Pathway: protein glycosylation (protein modification) in Helicobacter anseris.
